One subsystem of AGORA2 Bacteroides thetaiotaomicron ERR2221274, a genome-scale metabolic model of Bacteroides thetaiotaomicron ERR2221274, version 2.01: 4 reactions and 8 genes.

1. Oxaloacetate Decarboxylase, EC 1.1.1.38, 1.1.1.40, 4.1.1.-, 4.1.1.3
   H+ + Oxaloacetate -> CO2 + Pyruvate  (cytosol)
   Genes: ERR2221274.contigs.RAST.CDS.988 or (ERR2221274.contigs.RAST.CDS.2065 or ERR2221274.contigs.RAST.CDS.987) or (ERR2221274.contigs.RAST.CDS.978 or ERR2221274.contigs.RAST.CDS.4532 or ERR2221274.contigs.RAST.CDS.986)
   KEGG R00219; MetaNetX MNXR102097

2. ATP:(R)-Glycerate 3-Phosphotransferase Ec:2.7.1.31
   ATP + D-glycerate -> 3-Phospho-D-glycerate + ADP + H+  (cytosol)
   Genes: ERR2221274.contigs.RAST.CDS.3776
   MetaNetX MNXR2756

3. Isocitrate:NADP+ Oxidoreductase (Decarboxylating) Ec:1.1.1.42
   Isocitrate + NADP+ <-> oxalatosuccinate(3-) + H+ + NADPH  (cytosol)
   Genes: ERR2221274.contigs.RAST.CDS.2435
   KEGG R01899; MetaNetX MNXR105340

4. Oxalosuccinate:NADP+ Oxidoreductase (Decarboxylating) Ec:1.1.1.42
   oxalatosuccinate(3-) + H+ -> 2-Oxoglutarate + CO2  (cytosol)
   Genes: ERR2221274.contigs.RAST.CDS.2435
   KEGG R00268; MetaNetX MNXR105305

Subsystem: Unassigned